L-proline biosynthesis in Microbacterium ulmi

Class: Amino-acid biosynthesis. Proteins placed by automatic annotation (unreviewed entries).

Sub-pathway: L-glutamate 5-semialdehyde from L-glutamate
Step 1 of 2: glutamate 5-kinase (EC 2.7.2.11). Genes: proB (HLA99_00875, A0A7Y2LYD9)
  L-glutamate + ATP = L-glutamyl 5-phosphate + ADP [RHEA:14877]
Step 2 of 2: glutamate-5-semialdehyde dehydrogenase (EC 1.2.1.41). Genes: proA (HLA99_00870, A0A7Y2PYN0)
  L-glutamate 5-semialdehyde + phosphate + NADP(+) = L-glutamyl 5-phosphate + NADPH + H(+) [RHEA:19541]

Sub-pathway: L-proline from L-glutamate 5-semialdehyde
Step 1 of 1: pyrroline-5-carboxylate reductase (EC 1.5.1.2). Genes: proC (HLA99_12940, A0A7Y2Q1V7)
  L-proline + NAD(+) = (S)-1-pyrroline-5-carboxylate + NADH + 2 H(+) [RHEA:14105]
  L-proline + NADP(+) = (S)-1-pyrroline-5-carboxylate + NADPH + 2 H(+) [RHEA:14109]

Not placed at a step:
Other members. Genes: rocD (HLA99_12370, A0A7Y2M262)
